Sterol biosynthesis in Cynara cardunculus var. scolymus

Class: Steroid biosynthesis. Proteins placed by automatic annotation (unreviewed entries).

Member: 24-methylenesterol C-methyltransferase (EC 2.1.1.143). Genes: Ccrd_001877 (A0A103XSD7), Ccrd_017640 (A0A103Y7Q9)
  24-methylidenelophenol + S-adenosyl-L-methionine = (Z)-24-ethylidenelophenol + S-adenosyl-L-homocysteine + H(+) [RHEA:21044]
Other members. Genes: Ccrd_000576 (A0A103XUT6)
